geraniol and geranial biosynthesis

Organism: Zea mays M162W
Source: MaizeGDB_E2P2_M162W E2P2 pathway table (computationally predicted pathway/genome database)

Identifier: PWY-5829
Synonyms: citral biosynthesis
Pathway class: Monoterpenoid Biosynthesis
Linked pathways: geraniol -> geranyl acetate biosynthesis; geranyl diphosphate -> geranyl diphosphate biosynthesis
Expected taxonomic range: Viridiplantae
Expected taxonomic range: Viridiplantae
References: PMID 17683737, 15184006, 15680986, 20438135, 12481088, 17187833, 17230350, 14657409, 15680985, 16150417, 17592476

Summary (from the reference record of this pathway):
Natural essential oils contain monoterpenes as one of their major constituents. The oil accumulates in glands found in leaves, petals and trichomes, and geraniol is an acyclic monoterpene alcohol that is found in the essential oils of Cymbopogon citratus lemon grass [PMID 17230350], Zingiber officinale ginger [PMID 11743782] and Ocimum basilicum basil [PMID 14657409]. It is also emitted from flowers of many plant species with an intense rose scent. In the camphor tree Cinnamomum tenuipile the leaves accumulate almost 86-98% geraniol in their essential oil [PMID 15680985]. geraniol decreases the acitivity of a key polyamine biosynthesis enzyme, ornithine decarboxylase which is enhanced during cancer growth. The antiproliferative properties of geraniol are based on its inhibitory effect on polyamine metabolism. The oxidation products of geraniol, geranial and neral are often found together,this mixture is also called citral which imparts the characteristic 'lemon' flavor to the oils. Citral is a valuable flavor and scent regent used extensively in food and perfume industry [PMID 16150417], geraniol is also the key precursor of nerol, citronellol and their esters. Many plant enzymes that participate in the biosynthetic pathways of oil compounds have been characterized. geraniol is synthesized from geranyl diphosphate and geraniol synthase (GES) enzyme catalyzing this conversion has been isolated from many species. The flavor and aroma of Solanum lycopersicum has been modified by metabolic engineering of the basil GES gene under the control of the tomato ripening specific polygalactouronase promoter and successfully increased the monoterpene content [PMID 17592476].

Reaction steps:
1. geranyl diphosphate + H2O => geraniol + diphosphate (EC 4.2.3.-; RXN-8618)
   enzyme: enzyme, encoded by Zm00033ab074380, Zm00033ab074410
2. NADP+ + geraniol => H+ + NADPH + geranial (EC 1.1.1.183; GERANIOL-DEHYDROGENASE-RXN)
   enzyme: geraniol dehydrogenase (NADP(+)), encoded by Zm00033ab073470, Zm00033ab395730
3. geranial <=> neral (RXN-9193; spontaneous)

Genes (4): Zm00033ab074380, Zm00033ab074410, Zm00033ab073470, Zm00033ab395730
